Response to Drought

Organism: Cicer arietinum
Source: Plant Reactome R-CAR-9623744

Inferred computationally, by protein orthology, from the curated rice pathway; names of forms and residue numbers follow that pathway's proteins.

Parent pathway: Responses to stimuli: abiotic stimuli and stresses
Child pathways:
- HSFA7/ HSFA6B-regulatory network-induced by drought and ABA.
- Abscisic acid (ABA) mediated signaling

Members (sub-pathways included) (11): Ca_00503, Ca_01647, Ca_02120, Ca_03169, Ca_04312, Ca_08700, Ca_09131, Ca_09244, Ca_11582, Ca_21367, Ca_22312